Organism: Lonsdalea quercina. Proteins placed by automatic annotation (unreviewed entries).

Member: alpha,alpha-trehalose-phosphate synthase (UDP-forming) (EC 2.4.1.15). Genes: SAMN02982996_03239 (A0A1H4FU71)
  D-glucose 6-phosphate + UDP-alpha-D-glucose = alpha,alpha-trehalose 6-phosphate + UDP + H(+) [RHEA:18889]
Member: trehalose-phosphatase (EC 3.1.3.12). Genes: SAMN02982996_02661 (A0A1H4EGE1), SAMN02982996_03240 (A0A1H4FTP2)
  alpha,alpha-trehalose 6-phosphate + H2O = alpha,alpha-trehalose + phosphate [RHEA:23420]

Pathway: trehalose biosynthesis (glycan biosynthesis) in Lonsdalea quercina.
